MapMan bin: RNA biosynthesis > transcriptional regulation > MYB  transcription factor superfamily > transcription factor (GARP)
Species: Elaeis guineensis
Database: MapMan bin assignment (PLAZA 5.0)
Identifier: 15.5.2.3
Parent bin: RNA biosynthesis > transcriptional regulation > MYB  transcription factor superfamily

Genes assigned to this bin (55):
p5.00_sc00116_p0103, p5.00_sc00033_p0176, p5.00_sc00761_p0001, p5.00_sc00135_p0063, p5.00_sc00119_p0010, p5.00_sc00068_p0003, p5.00_sc00642_p0001, p5.00_sc00065_p0047, p5.00_sc00036_p0120, p5.00_sc00071_p0051, p5.00_sc00030_p0021, p5.00_sc00048_p0029, p5.00_sc00035_p0092, p5.00_sc00033_p0056, p5.00_sc00230_p0007, p5.00_sc00265_p0002, p5.00_sc00519_p0008, p5.00_sc00001_p0512, p5.00_sc00075_p0014, p5.00_sc00068_p0004, p5.00_sc00104_p0012, p5.00_sc00210_p0006, p5.00_sc00003_p0404, p5.00_sc00014_p0248, p5.00_sc00010_p0163,
p5.00_sc00077_p0007, p5.00_sc00181_p0038, p5.00_sc00015_p0107, p5.00_sc00030_p0003, p5.00_sc00094_p0041, p5.00_sc00023_p0225, p5.00_sc00096_p0034, p5.00_sc00213_p0045, p5.00_sc00001_p0809, p5.00_sc00003_p0206, p5.00_sc00555_p0004, p5.00_sc00224_p0008, p5.00_sc00164_p0022, p5.00_sc00198_p0043, p5.00_sc00010_p0110, p5.00_sc00083_p0068, p5.00_sc00164_p0021, p5.00_sc00007_p0001, p5.00_sc00042_p0157, p5.00_sc00076_p0084, p5.00_sc00065_p0084, p5.00_sc00007_p0185, p5.00_sc00023_p0221, p5.00_sc00019_p0003, p5.00_sc00004_p0330,
p5.00_sc00031_p0164, p5.00_sc00004_p0212, p5.00_sc00019_p0002, p5.00_sc00017_p0038, p5.00_sc00572_p0003
